Glyoxylate and dicarboxylate metabolism in Acidobacterium ailaaui PMMR2
Subsystem of AGORA2 Acidobacterium ailaaui PMMR2, a genome-scale metabolic model of Acidobacterium ailaaui PMMR2, version 2.01. It holds 4 reactions and 6 genes.

reaction | equation | compartment | EC | gene rule | PMID
Formate Dehydrogenase | Formate + Nicotinamide adenine dinucleotide -> Carbon dioxide + Nicotinamide adenine dinucleotide - reduced | cytosol | 1.2.1.2 | N655_RS0104320 | -
Glyoxylate Oxidase | glyoxylate + Water + Nicotinamide adenine dinucleotide -> 2 proton + Nicotinamide adenine dinucleotide - reduced + oxalate(2-) | cytosol | - | N655_RS0105740 or N655_RS19985 or N655_RS17435 | -
hydroxypyruvate isomerase | 3-hydroxypyruvate <-> 2-Hydroxy-3-oxopropanoate | cytosol | 5.3.1.22 | N655_RS0104145 | -
Phosphoglycolate Phosphatase | 2-phosphonatoglycolate(3-) + Water -> glycolate + hydrogenphosphate | cytosol | 3.1.3.18 | N655_RS0102325 | -

Genes: N655_RS0104320, N655_RS0105740, N655_RS19985, N655_RS17435, N655_RS0104145, N655_RS0102325